# Glyoxylate and dicarboxylate metabolism - Malacoplasma iowae
KEGG pathway miw00630
Organism: Malacoplasma iowae (Prokaryotes > Bacteria > Mycoplasmatota > Malacoplasma)
Derived from the reference map by orthology, which does not show that the pathway is active here.
Class: Metabolism > Carbohydrate metabolism

Reactions
- Hydrogen peroxide => Oxygen. 2 Hydrogen peroxide <=> Oxygen + 2 H2O (R00009, EC 1.11.1.6). Catalysed by catalase: EER00_05125.
- Glycine => Ammonia. Glycine + Tetrahydrofolate + NAD+ <=> 5,10-Methylenetetrahydrofolate + Ammonia + CO2 + NADH + H+ (R01221, EC 1.4.1.27). Catalysed by dihydrolipoyl dehydrogenase: lpdA (EER00_00370).
